L-tryptophan biosynthesis in Flavobacterium columnare ATCC 49512

Class: Amino-acid biosynthesis. Proteins placed by automatic annotation (unreviewed entries).

Sub-pathway: L-tryptophan from chorismate
Step 2 of 5: anthranilate phosphoribosyltransferase (EC 2.4.2.18). Genes: trpD (FCOL_01040, G8X8C0)
  N-(5-phospho-beta-D-ribosyl)anthranilate + diphosphate = 5-phospho-alpha-D-ribose 1-diphosphate + anthranilate [RHEA:11768]
Step 3 of 5: phosphoribosylanthranilate isomerase (EC 5.3.1.24). Genes: trpF (FCOL_01030, G8X8B8)
  N-(5-phospho-beta-D-ribosyl)anthranilate = 1-(2-carboxyphenylamino)-1-deoxy-D-ribulose 5-phosphate [RHEA:21540]
Step 4 of 5: indole-3-glycerol-phosphate synthase (EC 4.1.1.48). Genes: trpC (FCOL_01035, G8X8B9)
  1-(2-carboxyphenylamino)-1-deoxy-D-ribulose 5-phosphate + H(+) = (1S,2R)-1-C-(indol-3-yl)glycerol 3-phosphate + CO2 + H2O [RHEA:23476]
Step 5 of 5: tryptophan synthase (EC 4.2.1.20). Genes: trpA (FCOL_01020, G8X8B6), trpB (FCOL_01025, G8X8B7)
  (1S,2R)-1-C-(indol-3-yl)glycerol 3-phosphate + L-serine = D-glyceraldehyde 3-phosphate + L-tryptophan + H2O [RHEA:10532]
